Pathway: Benzoate degradation - Pseudomonas maumuensis
KEGG pathway pmam00362
Organism: Pseudomonas maumuensis (Prokaryotes > Bacteria > other Gammaproteobacteria > Pseudomonas)
The steps and any description are KEGG's general ones. This genome's genes are matched to them by orthology.
Class: Metabolism > Xenobiotics biodegradation and metabolism

Reactions:
* 2-Oxo-2,3-dihydrofuran-5-acetate => 3-Oxoadipate. 2-Oxo-2,3-dihydrofuran-5-acetate + H2O <=> 3-Oxoadipate (R02991, EC 3.1.1.24). Catalysed by 3-oxoadipate enol-lactonase: pcaD (KSS90_20730).
* 4-Hydroxy-2-oxopentanoate => Acetaldehyde + Pyruvate. Acetaldehyde + Pyruvate <=> 4-Hydroxy-2-oxopentanoate (R00750, EC 4.1.3.39). Catalysed by 4-hydroxy 2-oxovalerate aldolase: dmpG (KSS90_10065).
* Acetaldehyde <=> Acetyl-CoA. Acetaldehyde + CoA + NAD+ <=> Acetyl-CoA + NADH + H+ (R00228, EC 1.2.1.10). Catalysed by acetaldehyde dehydrogenase: KSS90_10070.
* 2-Hydroxymuconate <=> gamma-Oxalocrotonate (R03966, EC 5.3.2.6). Catalysed by 4-oxalocrotonate tautomerase: KSS90_11425.
* 3-Oxoadipyl-CoA => Succinyl-CoA + Acetyl-CoA. Succinyl-CoA + Acetyl-CoA <=> CoA + 3-Oxoadipyl-CoA (R00829, EC 2.3.1.16, 2.3.1.174). Catalysed by acetyl-CoA acyltransferase: fadA (KSS90_17670); 3-oxoadipyl-CoA thiolase: pcaF (KSS90_12670), pcaF (KSS90_20745).
* 3,4-Dihydroxybenzoate => 3-Carboxy-cis,cis-muconate. 3,4-Dihydroxybenzoate + Oxygen <=> 3-Carboxy-cis,cis-muconate (R01631, EC 1.13.11.3). Catalysed by protocatechuate 3,4-dioxygenase, alpha subunit: pcaG (KSS90_03605); protocatechuate 3,4-dioxygenase, beta subunit: pcaH (KSS90_03600).
* 3-Carboxy-cis,cis-muconate => 2-Carboxy-2,5-dihydro-5-oxofuran-2-acetate. 2-Carboxy-2,5-dihydro-5-oxofuran-2-acetate <=> 3-Carboxy-cis,cis-muconate (R03307, EC 5.5.1.2). Catalysed by 3-carboxy-cis,cis-muconate cycloisomerase: KSS90_20735.
* 2-Carboxy-2,5-dihydro-5-oxofuran-2-acetate <=> 2-Oxo-2,3-dihydrofuran-5-acetate. 2-Carboxy-2,5-dihydro-5-oxofuran-2-acetate <=> 2-Oxo-2,3-dihydrofuran-5-acetate + CO2 (R03470, EC 4.1.1.44). Catalysed by 4-carboxymuconolactone decarboxylase: pcaC (KSS90_15100), KSS90_05165, pcaC (KSS90_20725).
* 4-Hydroxybenzoate <=> 3,4-Dihydroxybenzoate. 4-Hydroxybenzoate + Oxygen + NADPH + H+ <=> 3,4-Dihydroxybenzoate + NADP+ + H2O (R01298, EC 1.14.13.2). Catalysed by p-hydroxybenzoate 3-monooxygenase: pobA (KSS90_11290).
* 4-Hydroxybenzoyl-CoA => 4-Hydroxybenzoate. 4-Hydroxybenzoyl-CoA + H2O <=> 4-Hydroxybenzoate + CoA (R01301, EC 3.1.2.23). Catalysed by 4-hydroxybenzoyl-CoA thioesterase: ybgC (KSS90_06465).
* 3-Hydroxypimeloyl-CoA => 3-Oxopimeloyl-CoA. 3-Hydroxypimeloyl-CoA + NAD+ <=> 3-Oxopimeloyl-CoA + NADH + H+ (R05305, EC 1.1.1.35). Catalysed by 3-hydroxyacyl-CoA dehydrogenase / enoyl-CoA hydratase / 3-hydroxybutyryl-CoA epimerase / enoyl-CoA isomerase: fadB (KSS90_17675).
* 3-Oxopimeloyl-CoA => Glutaryl-CoA. 3-Oxopimeloyl-CoA + CoA <=> Glutaryl-CoA + Acetyl-CoA (R05586, EC 2.3.1.16). Catalysed by acetyl-CoA acyltransferase: fadA.
* Glutaryl-CoA => Crotonoyl-CoA. Glutaryl-CoA + Electron-transferring flavoprotein <=> Crotonoyl-CoA + Reduced electron-transferring flavoprotein + CO2 (R02488, EC 1.3.8.6). Catalysed by glutaryl-CoA dehydrogenase: KSS90_24745.
* Crotonoyl-CoA => (S)-3-Hydroxybutanoyl-CoA. (S)-3-Hydroxybutanoyl-CoA <=> Crotonoyl-CoA + H2O (R03026, EC 4.2.1.17). Catalysed by enoyl-CoA hydratase: KSS90_12690, KSS90_17190; 3-hydroxyacyl-CoA dehydrogenase / enoyl-CoA hydratase / 3-hydroxybutyryl-CoA epimerase / enoyl-CoA isomerase: fadB.
* (S)-3-Hydroxybutanoyl-CoA => Acetoacetyl-CoA. (S)-3-Hydroxybutanoyl-CoA + NADP+ <=> Acetoacetyl-CoA + NADPH + H+ (R01976, EC 1.1.1.157). Catalysed by 3-hydroxybutyryl-CoA dehydrogenase: paaC (KSS90_12680), KSS90_11210.
* Acetoacetyl-CoA => Acetyl-CoA. 2 Acetyl-CoA <=> CoA + Acetoacetyl-CoA (R00238, EC 2.3.1.16, 2.3.1.9). Catalysed by acetyl-CoA C-acetyltransferase: KSS90_14810, KSS90_17200, KSS90_03725, KSS90_11215, KSS90_21800; acetyl-CoA acyltransferase: fadA.
